Threonine and Lysine Metabolism in Thermovirga lienii DSM 17291
Subsystem of EMBL GEMs Thermovirga lienii DSM 17291, a genome-scale metabolic model of Thermovirga lienii DSM 17291. It holds 12 reactions and 17 genes.
The model file names no subsystems; reactions are grouped by the subsystem or pathway that their identifiers have in BiGG, VMH, KEGG or MetaCyc, so a group may be only a fragment of its pathway.

1. Aspartate kinase (ASPK), EC 2.7.2.4
   L-Aspartate + ATP ⇌ 4-Phospho-L-aspartate + ADP  (cytosol)
   Genes: WP_014162745.1

2. Aspartate-semialdehyde dehydrogenase (ASAD), EC 1.2.1.11
   L-Aspartate 4-semialdehyde + NADP+ + Phosphate ⇌ 4-Phospho-L-aspartate + H+ + NADPH  (cytosol)
   Genes: WP_014162746.1

3. L-allo-threonine dehydrogenase (ATHRDHr), EC 1.1.1.381
   L-Allo-threonine + NADP+ ⇌ L-2-Amino-3-oxobutanoate + H+ + NADPH  (cytosol)

4. Homoserine dehydrogenase (NADPH) (HSDy), EC 1.1.1.3
   L-Homoserine + NADP+ ⇌ L-Aspartate 4-semialdehyde + H+ + NADPH  (cytosol)
   Genes: WP_014162576.1 or WP_014163682.1

5. Dihydrodipicolinate synthase (DHDPS)
   L-Aspartate 4-semialdehyde + Pyruvate → 2,3-Dihydrodipicolinate + H+ + 2 H2O  (cytosol)
   Genes: WP_041445790.1

6. Dihydrodipicolinate reductase (NADPH) (DHDPRy), EC 1.3.1.26
   2,3-Dihydrodipicolinate + H+ + NADPH → NADP+ + 2,3,4,5-Tetrahydrodipicolinate  (cytosol)
   Genes: WP_014162415.1

7. Tetrahydrodipicolinate succinylase (THDPS), EC 2.3.1.117
   H2O + Succinyl-CoA + 2,3,4,5-Tetrahydrodipicolinate → CoA + N-Succinyl-2-L-amino-6-oxoheptanedioate  (cytosol)
   Genes: WP_014163933.1 or WP_014163943.1

8. Succinyldiaminopimelate transaminase (SDPTA), EC 2.6.1.17
   2-Oxoglutarate + N-Succinyl-LL-2,6-diaminoheptanedioate ⇌ L-Glutamate + N-Succinyl-2-L-amino-6-oxoheptanedioate  (cytosol)
   Genes: WP_014162538.1

9. Homoserine kinase (HSK), EC 2.7.1.39
   ATP + L-Homoserine → ADP + H+ + O-Phospho-L-homoserine  (cytosol)
   Genes: WP_014162744.1

10. Threonine synthase (THRS), EC 4.2.3.1
   H2O + O-Phospho-L-homoserine → Phosphate + L-Threonine  (cytosol)
   Genes: WP_014162743.1 or WP_014163864.1

11. Succinyl-diaminopimelate desuccinylase (SDPDS), EC 3.5.1.18
   H2O + N-Succinyl-LL-2,6-diaminoheptanedioate → LL-2,6-Diaminoheptanedioate + Succinate  (cytosol)
   Genes: WP_014162190.1 or WP_014162497.1 or WP_014163799.1 or WP_014163865.1

12. Diaminopimelate epimerase (DAPE), EC 5.1.1.7
   LL-2,6-Diaminoheptanedioate ⇌ Meso-2,6-Diaminoheptanedioate  (cytosol)
   Genes: WP_014163789.1

Genes: WP_014162746.1, WP_014162745.1, WP_014163789.1, WP_014162415.1, WP_041445790.1, WP_014162576.1, WP_014163682.1, WP_014162744.1, WP_014162190.1, WP_014162497.1, WP_014163799.1, WP_014163865.1, WP_014162538.1, WP_014163933.1, WP_014163943.1, WP_014162743.1, WP_014163864.1